Pathway: Teichoic acid biosynthesis - Flavobacterium cyclinae
KEGG pathway fcc00552
Organism: Flavobacterium cyclinae (Prokaryotes > Bacteria > Bacteroidota > Flavobacterium)
Projected from a reference pathway through KEGG orthologs, so not all of it need apply to this organism.
Class: Metabolism > Glycan biosynthesis and metabolism

Teichoic acids (TAs) are a class of cell surface glycopolymers found in the cell wall of Gram-positive bacteria. They are anionic polymers consisting of glycerol phosphate (GroP) or ribitol phosphate (RboP) repeat units linked by phosphodiester bonds. There are two types of teichoic acids: wall teichoic acid (WTA), which is attached to peptidoglycan by a disaccharide linkage unit, and lipoteichoic acid (LTA), which is attached to the plasma membrane by the Glc-DAG anchor. The repat units of both WTA and LTA may further be modified by glycosyl residues and/or D-alanine esters, generating structural variations.

Reactions:
* di-trans,poly-cis-Undecaprenyl diphosphate => di-trans,poly-cis-Undecaprenyl phosphate. di-trans,poly-cis-Undecaprenyl diphosphate + H2O <=> di-trans,poly-cis-Undecaprenyl phosphate + Orthophosphate (R05627, EC 3.6.1.27). Catalysed by undecaprenyl-diphosphatase: LOS86_01465; undecaprenyl-diphosphatase: LOS86_02580.
